Anxa1
Organism: Rattus norvegicus
Protein name: Annexin A1

Ligands in cell-cell communication lists:
1. Cemip: listed by ConnectomeDB2025; inferred from the human pair; PMID 33473125